Organism: Quercus lobata
Source: MapMan bin assignment (PLAZA 5.0)

Genes assigned to this bin (1):
- LOC115971608 (RNA polymerase I-associated factor PAF67)

MapMan bin: Protein biosynthesis > translation initiation > Pre-Initiation Complex (PIC) module > eIF3 mRNA-to-PIC binding complex > component eIF3l
Identifier: 17.4.1.3.12
Parent bin: Protein biosynthesis > translation initiation > Pre-Initiation Complex (PIC) module > eIF3 mRNA-to-PIC binding complex
